One subsystem of EMBL GEMs Thermoflexus hugenholtzii JAD2, a genome-scale metabolic model of Thermoflexus hugenholtzii JAD2: 42 reactions and 38 genes.
The model file names no subsystems; reactions are grouped by the subsystem or pathway that their identifiers have in BiGG, VMH, KEGG or MetaCyc, so a group may be only a fragment of its pathway.

1. 2-Acyl-sn-glycero-3-phosphatidate (n-C16:0) transporter via facilitated diffusion (periplasm)
   2-hexadecanoyl-sn-glycerol 3-phosphate [periplasm] -> 2-hexadecanoyl-sn-glycerol 3-phosphate [cytosol]
   Genes: CFB18_RS04915

2. 2-Acyl-sn-glycero-3-phosphatidate (n-C16:1) transporter via facilitated diffusion (periplasm)
   2-hexadec-9-enoyl-sn-glycerol 3-phosphate [periplasm] -> 2-hexadec-9-enoyl-sn-glycerol 3-phosphate [cytosol]
   Genes: CFB18_RS04915

3. 2-Acyl-sn-glycero-3-phosphatidate (n-C18:0) transporter via facilitated diffusion (periplasm)
   2-octadecanoyl-sn-glycerol 3-phosphate [periplasm] -> 2-octadecanoyl-sn-glycerol 3-phosphate [cytosol]
   Genes: CFB18_RS04915

4. 2-Acyl-sn-glycero-3-phosphatidate (n-C18:1) transporter via facilitated diffusion (periplasm)
   2-octadec-11-enoyl-sn-glycerol 3-phosphate [periplasm] -> 2-octadec-11-enoyl-sn-glycerol 3-phosphate [cytosol]
   Genes: CFB18_RS04915

5. 2-Acyl-sn-glycero-3-phosphoglycerol (n-C16:0) transporter via facilitated diffusion (periplasm)
   2-Acyl-sn-glycero-3-phosphoglycerol (n-C16:0) [periplasm] -> 2-Acyl-sn-glycero-3-phosphoglycerol (n-C16:0) [cytosol]
   Genes: CFB18_RS04915

6. 2DHGLCNkt tpp
   H+ [periplasm] + 2-Dehydro-D-gluconate [periplasm] -> H+ [cytosol] + 2-Dehydro-D-gluconate [cytosol]

7. 3OXOADPt LPAREN pp RPAREN
   H+ [periplasm] + 3-Oxoadipate [periplasm] <-> H+ [cytosol] + 3-Oxoadipate [cytosol]

8. 4-hydroxybenzoaldehyde transport in via proton symport  (periplasm)
   H+ [periplasm] + 4-Hydroxybenzaldehyde [periplasm] -> H+ [cytosol] + 4-Hydroxybenzaldehyde [cytosol]

9. 4 hydroxyphenylacetate transport in via proton symport periplasm
   H+ [periplasm] + 4-Hydroxyphenylacetate [periplasm] -> H+ [cytosol] + 4-Hydroxyphenylacetate [cytosol]
   Genes: CFB18_RS11425

10. Benzaldehyde transport in via proton symport (periplasm)
   H+ [periplasm] + Benzaldehyde [periplasm] -> H+ [cytosol] + Benzaldehyde [cytosol]

11. P-cresol transport out via proton antiport (periplasm)
   P-Cresol [cytosol] + H+ [periplasm] -> H+ [cytosol] + P-Cresol [periplasm]

12. L-cysteine export via facilitated transport
   L-Cysteine [cytosol] -> L-Cysteine [periplasm]
   Genes: CFB18_RS11810

13. 1-deoxy-d-xyluose transport
   H+ [periplasm] + 1-deoxy-D-xylulose [periplasm] -> 1-deoxy-D-xylulose [cytosol] + H+ [cytosol]

14. Iron (II) transport via ABC system (GTP) (periplasm)
   GTP [cytosol] + H2O [cytosol] + Fe2+ [periplasm] -> Fe2+ [cytosol] + GDP [cytosol] + H+ [cytosol] + Phosphate [cytosol]
   Genes: WP_088571098.1

15. Iron (III) transport via ABC system (GTP) (periplasm)
   GTP [cytosol] + H2O [cytosol] + Fe3+ [periplasm] -> Fe3+ [cytosol] + GDP [cytosol] + H+ [cytosol] + Phosphate [cytosol]
   Genes: WP_088571098.1

16. D-glucose transport via ABC system (periplasm), EC 3.6.3.17
   ATP [cytosol] + H2O [cytosol] + D-Glucose [periplasm] -> ADP [cytosol] + D-Glucose [cytosol] + H+ [cytosol] + Phosphate [cytosol]
   Genes: CFB18_RS07750 and CFB18_RS07755 and CFB18_RS10735 and CFB18_RS14515

17. D-glucuronate transport via proton symport, reversible (periplasm)
   D-Glucuronate [periplasm] + H+ [periplasm] <-> D-Glucuronate [cytosol] + H+ [cytosol]
   Genes: WP_088569920.1

18. H2O transport via diffusion (periplasm)
   H2O [periplasm] <-> H2O [cytosol]
   Genes: none (spontaneous)

19. L-isoleucine transport via ABC system (periplasm)
   ATP [cytosol] + H2O [cytosol] + L-Isoleucine [periplasm] -> ADP [cytosol] + H+ [cytosol] + L-Isoleucine [cytosol] + Phosphate [cytosol]
   Genes: (CFB18_RS08340 and CFB18_RS13245 and WP_088572277.1 and WP_088572278.1 and CFB18_RS14600) or (CFB18_RS13700 and WP_088572361.1 and WP_088572362.1 and CFB18_RS13715 and CFB18_RS13720)

20. L-isoleucine reversible transport via proton symport (periplasm)
   H+ [periplasm] + L-Isoleucine [periplasm] <-> H+ [cytosol] + L-Isoleucine [cytosol]

21. L-leucine transport via ABC system (periplasm)
   ATP [cytosol] + H2O [cytosol] + L-Leucine [periplasm] -> ADP [cytosol] + H+ [cytosol] + L-Leucine [cytosol] + Phosphate [cytosol]
   Genes: (CFB18_RS01185 and CFB18_RS09125 and CFB18_RS13245 and WP_088572277.1 and WP_088572278.1) or (CFB18_RS08340 and CFB18_RS13245 and WP_088572277.1 and WP_088572278.1 and CFB18_RS14600) or (CFB18_RS13700 and WP_088572361.1 and WP_088572362.1 and CFB18_RS13715 and CFB18_RS13720)

22. L-lysine transport out via proton antiport (cytoplasm to periplasm)
   L-Lysine [cytosol] + H+ [periplasm] -> H+ [cytosol] + L-Lysine [periplasm]
   Genes: WP_088572097.1

23. Phosphatidate transport via ABC system (n-C16:0, periplasm)
   ATP [cytosol] + H2O [cytosol] + 1,2-dihexadecanoyl-sn-glycerol 3-phosphate [cytosol] -> ADP [cytosol] + H+ [cytosol] + Phosphate [cytosol] + 1,2-dihexadecanoyl-sn-glycerol 3-phosphate [periplasm]

24. Phosphatidate transport via ABC system (n-C16:1, periplasm)
   ATP [cytosol] + H2O [cytosol] + 1,2-dihexadec-9-enoyl-sn-glycerol 3-phosphate [cytosol] -> ADP [cytosol] + H+ [cytosol] + Phosphate [cytosol] + 1,2-dihexadec-9-enoyl-sn-glycerol 3-phosphate [periplasm]

25. Phosphatidate transport via ABC system (n-C18:0, periplasm)
   ATP [cytosol] + H2O [cytosol] + 1,2-dioctadecanoyl-sn-glycerol 3-phosphate [cytosol] -> ADP [cytosol] + H+ [cytosol] + Phosphate [cytosol] + 1,2-dioctadecanoyl-sn-glycerol 3-phosphate [periplasm]

26. Phosphatidate transport via ABC system (n-C18:1, periplasm)
   ATP [cytosol] + H2O [cytosol] + 1,2-dioctadec-11-enoyl-sn-glycerol 3-phosphate [cytosol] -> ADP [cytosol] + H+ [cytosol] + Phosphate [cytosol] + 1,2-dioctadec-11-enoyl-sn-glycerol 3-phosphate [periplasm]

27. Phosphatidylglycerol transport via ABC system (n-C16:0, periplasm)
   ATP [cytosol] + H2O [cytosol] + Phosphatidylglycerol (dihexadecanoyl, n-C16:0) [cytosol] -> ADP [cytosol] + H+ [cytosol] + Phosphate [cytosol] + Phosphatidylglycerol (dihexadecanoyl, n-C16:0) [periplasm]

28. Phosphatidylglycerophosphate transport via ABC system (n-C16:0, periplasm)
   ATP [cytosol] + H2O [cytosol] + Phosphatidylglycerophosphate (dihexadecanoyl, n-C16:0) [cytosol] -> ADP [cytosol] + H+ [cytosol] + Phosphate [cytosol] + Phosphatidylglycerophosphate (dihexadecanoyl, n-C16:0) [periplasm]

29. Phosphate transport in via three Na+ symporter (periplasm)
   3 Sodium [periplasm] + Phosphate [periplasm] -> 3 Sodium [cytosol] + Phosphate [cytosol]

30. Inorganic diphosphatase (one proton translocation) (periplasm), EC 3.6.1.1
   H2O [cytosol] + Diphosphate [cytosol] -> 2 Phosphate [cytosol] + H+ [periplasm]
   Genes: CFB18_RS05950

31. Propanal transport via channel (periplasm)
   Propanal [cytosol] <-> Propanal [periplasm]

32. Putrescine transport via ABC system (periplasm), EC 3.6.3.31
   ATP [cytosol] + H2O [cytosol] + Putrescine [periplasm] -> ADP [cytosol] + H+ [cytosol] + Phosphate [cytosol] + Putrescine [cytosol]
   Genes: (CFB18_RS00885 and WP_088570168.1 and WP_088570640.1 and WP_088570641.1) or (WP_088570168.1 and CFB18_RS04565 and WP_088570640.1 and WP_088570641.1) or (WP_088570168.1 and WP_088570640.1 and WP_088570641.1 and CFB18_RS08875)

33. D-ribose transport via ABC system (periplasm), EC 3.6.3.17
   ATP [cytosol] + H2O [cytosol] + D-Ribose [periplasm] -> ADP [cytosol] + H+ [cytosol] + Phosphate [cytosol] + D-Ribose [cytosol]
   Genes: CFB18_RS08905 or (rbsB and CFB18_RS03465 and rbsD and WP_088571071.1)

34. Taurine transport via ABC system (periplasm), EC 3.6.3.36
   ATP [cytosol] + H2O [cytosol] + Taurine [periplasm] -> ADP [cytosol] + H+ [cytosol] + Phosphate [cytosol] + Taurine [cytosol]
   Genes: WP_088570879.1 and WP_088570917.1 and CFB18_RS13630

35. L-threonine transport via ABC system (periplasm)
   ATP [cytosol] + H2O [cytosol] + L-Threonine [periplasm] -> ADP [cytosol] + H+ [cytosol] + Phosphate [cytosol] + L-Threonine [cytosol]
   Genes: CFB18_RS08340 and CFB18_RS13245 and WP_088572277.1 and WP_088572278.1 and CFB18_RS14600

36. Urea transport via facilitate diffusion (periplasm)
   Urea [periplasm] <-> Urea [cytosol]

37. Arginine/agmatine antiport (periplasm)
   Agmatine [cytosol] + L-Arginine [periplasm] <-> L-Arginine [cytosol] + Agmatine [periplasm]

38. L-arginine transport out via proton antiport (cytoplasm to periplasm)
   L-Arginine [cytosol] + H+ [periplasm] -> H+ [cytosol] + L-Arginine [periplasm]
   Genes: WP_088572097.1

39. D-arabinose transport via proton symport (periplasm)
   H+ [periplasm] + D Arabinose [periplasm] -> H+ [cytosol] + D Arabinose [cytosol]

40. D-arabinose transport via proton antiport (periplasm)
   H+ [periplasm] + D Arabinose [cytosol] -> H+ [cytosol] + D Arabinose [periplasm]
   Genes: CFB18_RS03475

41. Spermidine transport via ABC system (periplasm), EC 3.6.3.31
   ATP [cytosol] + H2O [cytosol] + Spermidine [periplasm] -> ADP [cytosol] + H+ [cytosol] + Phosphate [cytosol] + Spermidine [cytosol]
   Genes: (CFB18_RS00885 and WP_088570168.1 and WP_088570640.1 and WP_088570641.1) or (WP_088570168.1 and CFB18_RS04565 and WP_088570640.1 and WP_088570641.1) or (WP_088570168.1 and WP_088570640.1 and WP_088570641.1 and CFB18_RS08875)

42. Spermidine transport out via proton antiport (periplasm)
   Spermidine [cytosol] + H+ [periplasm] -> H+ [cytosol] + Spermidine [periplasm]

Subsystem: Transport, Inner Membrane